# RNA processing > organelle machinery > pre-mRNA splicing > plastidial RNA splicing > group-II intron splicing > splicing factor (THA8)

Organism: Oryza sativa Kitaake
Source: MapMan bin assignment (PLAZA 5.0)

Genes assigned to this bin (1):
- OsKitaake07g181800

Identifier: 16.11.4.1.1.7
Parent bin: RNA processing > organelle machinery > pre-mRNA splicing > plastidial RNA splicing > group-II intron splicing
